Thiamine metabolism - Hyaena hyaena (striped hyena)
KEGG pathway hhv00730
Organism: Hyaena hyaena (striped hyena) (Eukaryotes > Animals > Mammals > Carnivora)
Projected from a reference pathway through KEGG orthologs, so not all of it need apply to this organism.
Class: Metabolism > Metabolism of cofactors and vitamins

Reactions:
  Thiamin monophosphate => Thiamine. Thiamin monophosphate + H2O <=> Thiamine + Orthophosphate (R02135, EC 3.1.3.1, 3.1.3.2). Catalysed by alkaline phosphatase: ALPL (120221392), ALPI (120233361); low molecular weight phosphotyrosine protein phosphatase: ACP1 (120247919).
  Thiamine => Thiamin diphosphate. ATP + Thiamine <=> AMP + Thiamin diphosphate (R00619, EC 2.7.6.2). Catalysed by thiamine pyrophosphokinase: TPK1 (120238997).
  Thiamin diphosphate => Thiamin monophosphate. Thiamin diphosphate + H2O <=> Thiamin monophosphate + Orthophosphate (R00615, EC 3.6.1.15). Catalysed by nucleoside-triphosphatase: NTPCR (120242872).
  Thiamin triphosphate => Thiamin diphosphate. Thiamin triphosphate + H2O <=> Thiamin diphosphate + Orthophosphate (R00618, EC 3.6.1.28). Catalysed by thiamine-triphosphatase: THTPA (120247041).
  Thiamin diphosphate => Thiamin triphosphate. Thiamin diphosphate + ADP <=> Thiamin triphosphate + AMP (R11319, EC 2.7.4.3). Catalysed by adenylate kinase: AK7 (120223848), AK8 (120230061), AK1 (120230210), AK2 (120232072), AK4 (120232623), AK5 (120248640).
  [Enzyme]-cysteine + L-Cysteine => [Enzyme]-S-sulfanylcysteine. [Enzyme]-cysteine + L-Cysteine <=> [Enzyme]-S-sulfanylcysteine + L-Alanine (R07460, EC 2.8.1.7). Catalysed by cysteine desulfurase: NFS1 (120228607).
